One subsystem of EMBL GEMs Lutibacter agarilyticus DSM 29150, a genome-scale metabolic model of Lutibacter agarilyticus DSM 29150: 3 reactions and 1 gene.
The model file names no subsystems; reactions are grouped by the subsystem or pathway that their identifiers have in BiGG, VMH, KEGG or MetaCyc, so a group may be only a fragment of its pathway.

1. Mevalonate kinase  utp, EC 2.7.1.36
   UTP + R Mevalonate → H+ + UDP + R 5 Phosphomevalonate  (cytosol)

2. Phosphomevalonate kinase, EC 2.7.4.2
   ATP + R 5 Phosphomevalonate → ADP + R 5 Diphosphomevalonate  (cytosol)

3. Diphosphomevalonate decarboxylase, EC 4.1.1.33
   ATP + R 5 Diphosphomevalonate → ADP + CO2 + Isopentenyl diphosphate + Phosphate  (cytosol)
   Genes: WP_089381114.1

Subsystem: Sterol Biosynthesis